Regulon: LOC104246426 targets
Species: Nicotiana sylvestris
Database: PlantRegMap

Genes with the motif in their promoter (1176):
LOC104214011, LOC104233546, LOC104210552, LOC104246493, LOC104213941, TRNAC-GCA, LOC104240034, LOC104234787, LOC104221516, LOC104211478, LOC104231126, LOC104223408, LOC104244068, LOC104237297, LOC104224163, LOC104249848, LOC104224855, LOC104237054, LOC104228737, LOC104224010, LOC104236820, LOC104228053, LOC104218593, LOC104237512, LOC104230599,
LOC104248972, LOC104227496, LOC104247899, LOC104235216, LOC104228373, LOC104216096, LOC104246501, LOC104218561, LOC104230055, LOC104226972, LOC104229367, LOC104226583, LOC104215676, LOC104245050, LOC104218457, LOC104240316, LOC104222241, LOC104231148, LOC104213687, LOC104213288, LOC104224711, LOC104249548, LOC104229460, LOC104244213, LOC104220852,
LOC104244889, LOC104245293, LOC104239579, LOC104216179, LOC104217411, LOC104243058, LOC104218213, LOC104222051, LOC104209955, LOC104240934, LOC104235074, LOC104230920, LOC104243986, LOC104213990, LOC104239136, LOC104213832, LOC104213646, LOC104224436, LOC104219269, LOC104239693, LOC104235830, LOC104237521, LOC104239999, LOC104226309, LOC104216755,
LOC104249827, LOC104231228, LOC104246719, LOC104234817, LOC104249817, LOC104226949, LOC104235236, LOC104246684, LOC104229628, LOC104220261, LOC104234372, LOC104247428, LOC104242502, LOC104219929, LOC104247026, LOC104246869, LOC104233642, LOC104242571, LOC104239599, LOC104246255, LOC104226074, LOC104220617, LOC104240874, LOC104232977, LOC104213018,
LOC104247917, LOC104221261, LOC104213657, LOC104242368, LOC104234414, LOC104229395, LOC104243237, LOC104211620, LOC104215110, LOC104222401, LOC104230940, LOC104246100, LOC104243505, LOC104231163, LOC104210052, LOC104229064, LOC104214159, LOC104246465, LOC104225119, LOC104240093, LOC104240516, LOC104238269, LOC104224322, LOC104223893, LOC104232669,
LOC104215927, LOC104234577, LOC104214122, LOC104228938, LOC104221229, LOC104212352, LOC104218251, LOC104223449, LOC104223892, LOC104211696, LOC104234386, LOC104218619, LOC104240107, LOC104234222, LOC104218350, LOC104246429, LOC104222886, LOC104215319, LOC104211065, LOC104214352, LOC104239781, LOC104228135, LOC104250131, LOC104248576, LOC104239511,
LOC104240043, LOC104223630, LOC104245258, LOC104234410, LOC104249050, LOC104237322, LOC104249849, LOC104228701, LOC104220068, LOC104230625, LOC104240443, LOC104248420, LOC104244542, LOC104218949, LOC104211000, LOC104238743, LOC104239342, LOC104245069, LOC104217350, LOC104236166, LOC104244122, LOC104224473, LOC104238041, LOC104210857, LOC104248671,
LOC104219673, LOC104221101, LOC104216805, LOC104211532, TRNAQ-UUG, LOC104239354, LOC104238369, LOC104248536, TRNAP-AGG, LOC104247432, LOC104236608, LOC104246313, LOC104234055, LOC104231229, LOC104211047, LOC104212410, LOC104245840, LOC104229603, LOC104245531, LOC104216941, LOC104213014, LOC104246597, LOC104227280, LOC104242650, LOC104242088,
LOC104218514, LOC104222494, LOC104249655, LOC104211124, LOC104225762, LOC104234188, LOC104228052, LOC104215750, LOC104225127, LOC104244652, LOC104232860, LOC104239485, LOC104218015, LOC104222507, LOC104223296, LOC104244405, LOC104218020, LOC104224702, LOC104228853, LOC104231364, LOC104225654, LOC104238523, LOC104232642, LOC104227209, LOC104243328,
LOC104238157, LOC104234268, LOC104224727, LOC104231362, LOC104216605, LOC104230453, LOC104213698, LOC104217452, LOC104234304, LOC104224864, LOC104240900, LOC104211953, LOC104245665, LOC104210595, LOC104247181, LOC104226627, LOC104219482, LOC104238393, LOC104240432, LOC104249076, LOC104235560, LOC104231069, LOC104233801, LOC104247102, LOC104229110,
LOC104230545, LOC104230991, LOC104239796, LOC104221393, LOC104243677, LOC104218714, LOC104225872, LOC104234987, LOC104211934, LOC104225081, LOC104229279, LOC104213515, LOC104249068, LOC104239445, LOC104217966, LOC104248177, LOC104210190, LOC104246998, LOC104211143, LOC104218579, LOC104225949, LOC104211258, LOC104220764, LOC104235990, LOC104227783,
LOC104212246, LOC104212723, LOC104212173, LOC104236491, LOC104247113, LOC104212493, LOC104216802, LOC104245343, LOC104246428, LOC104214600, LOC104211796, LOC104216885, LOC104220028, LOC104232038, LOC104213580, LOC104249701, LOC104235132, LOC104219093, LOC104247418, LOC104248562, LOC104211457, LOC104210870, LOC104214218, LOC104234966, TRNAC-ACA,
LOC104215821, LOC104237886, LOC104235177, LOC104234182, LOC104223503, LOC104238678, LOC104243278, LOC104238636, LOC104224324, LOC104218975, LOC104230696, LOC104242814, LOC104215863, LOC104248342, LOC104230508, LOC104212936, LOC104229137, LOC104233362, LOC104248270, LOC104232570, LOC104244750, LOC104210458, LOC104210980, LOC104234983, LOC104216957,
LOC104240662, LOC104233087, LOC104245781, LOC104211428, LOC104232539, LOC104249434, LOC104244385, LOC104248419, LOC104224728, LOC104235696, LOC104223256, LOC104237224, LOC104235208, LOC104236179, LOC104223969, LOC104236717, LOC104237673, LOC104247018, LOC104225894, LOC104217977, LOC104216754, LOC104212732, LOC104216894, LOC104239009, LOC104232497,
LOC104212324, LOC104247490, LOC104234497, LOC104212885, LOC104231989, LOC104234882, LOC104233855, LOC104219593, LOC104222635, LOC104232280, LOC104250190, LOC104225269, LOC104220883, LOC104248780, LOC104244462, LOC104249862, LOC104247029, LOC104238950, LOC104217186, LOC104230690, LOC104218771, LOC104223075, LOC104244605, LOC104211344, LOC104240442,
LOC104249787, LOC104245722, LOC104217644, LOC104227001, LOC104213149, LOC104218755, LOC104248240, LOC104249269, LOC104226300, LOC104226016, LOC104212285, LOC104240904, LOC104221206, LOC104227724, LOC104211018, LOC104245564, LOC104236068, LOC104211236, LOC104213245, LOC104217116, LOC104249148, LOC104224491, LOC104210029, LOC104246908, LOC104212213,
LOC104228190, LOC104246321, LOC104243533, LOC104231706, LOC104225529, LOC104230338, LOC104215871, LOC104243992, LOC104216724, LOC104221398, LOC104223326, LOC104241087, LOC104211790, LOC104234755, LOC104210417, LOC104244743, LOC104213756, LOC104223987, LOC104219372, TRNAW-CCA, LOC104231510, LOC104236003, LOC104229780, LOC104227844, LOC104230520,
LOC104242751, LOC104216878, LOC104221150, LOC104237780, LOC104214212, LOC104230237, LOC104211168, LOC104234364, LOC104230757, LOC104227031, LOC104219705, LOC104239745, LOC104240171, LOC104211572, LOC104235283, LOC104227947, LOC104220272, LOC104233663, LOC104248746, LOC104243964, LOC104225603, LOC104219835, LOC104238864, LOC104221594, LOC104236970,
LOC104249300, LOC104247690, LOC104229411, LOC104229455, LOC104244881, LOC104227396, LOC104210771, LOC104238081, LOC104213839, LOC104218956, LOC104245462, LOC104235024, LOC104238501, LOC104212540, LOC104218726, LOC104225772, LOC104216745, LOC104234579, LOC104212279, LOC104224360, LOC104237062, LOC104226881, LOC104243417, LOC104241263, LOC104230547,
LOC104210612, LOC104247686, LOC104241974, LOC104231505, LOC104232131, LOC104217647, LOC104230705, LOC104221661, LOC104243280, LOC104213189, LOC104249335, LOC104230687, LOC104245904, LOC104237413, LOC104229993, LOC104244989, LOC104216620, LOC104232149, LOC104232931, LOC104214869, LOC104219259, LOC104211189, LOC104237272, LOC104235494, LOC104210107,
LOC104231484, LOC104212690, LOC104220357, LOC104214799, LOC104236762, LOC104231252, LOC104230529, LOC104229961, LOC104241017, LOC104216962, LOC104223488, LOC104241108, LOC104241297, LOC104227838, LOC104229805, LOC104243974, LOC104224376, LOC104220966, LOC104237365, LOC104238583, LOC104219497, LOC104230255, LOC104221294, LOC104209976, LOC104217098,
LOC104243304, LOC104212748, LOC104247800, LOC104235247, LOC104247519, LOC104216560, LOC104211735, LOC104244659, LOC104218204, LOC104220271, LOC104237542, LOC104226618, LOC104219775, LOC104217163, LOC104241991, LOC104244175, LOC104212600, LOC104212525, LOC104216532, LOC104220891, LOC104227454, LOC104215788, LOC104219919, LOC104210567, LOC104225480,
LOC104219040, TRNAS-GCU, LOC104240025, LOC104230344, LOC104231745, LOC104246835, LOC104228544, LOC104232283, LOC104210508, LOC104211555, LOC104246911, LOC104220667, LOC104244340, LOC104221264, LOC104215852, LOC104225693, LOC104224138, LOC104242834, LOC104231686, LOC104221036, LOC104226764, LOC104224644, LOC104225676, LOC104246108, LOC104247608,
LOC104243877, LOC104217560, LOC104215442, LOC104212014, LOC104239756, LOC104225792, LOC104231896, LOC104226950, LOC104222781, LOC104246278, LOC104230060, LOC104228614, LOC104219828, LOC104211923, LOC104241606, LOC104210767, LOC104233243, LOC104225786, LOC104249916, LOC104240963, LOC104228580, LOC104246128, LOC104247466, LOC104239407, LOC104232222,
LOC104222231, LOC104214756, LOC104219945, LOC104233655, LOC104248460, LOC104245684, LOC104238232, LOC104238802, LOC104219544, LOC104227900, LOC104243512, LOC104241112, LOC104239365, LOC104239814, LOC104217346, LOC104239188, LOC104248416, LOC104248793, LOC104238114, LOC104214856, LOC104233870, LOC104237461, LOC104210605, LOC104221050, LOC104233012,
LOC104225877, LOC104212348, LOC104226163, LOC104230469, LOC104248726, LOC104232625, LOC104221323, LOC104226687, LOC104216451, LOC104215154, LOC104232762, LOC104210188, LOC104232298, LOC104235964, LOC104248914, LOC104246430, LOC104246768, LOC104211550, LOC104225011, LOC104246372, LOC104246992, LOC104236492, LOC104231633, LOC104246688, LOC104249415,
LOC104241376, LOC104223423, LOC104223083, LOC104246756, LOC104244388, LOC104235870, LOC104225113, LOC104249867, LOC104242390, LOC104248615, LOC104224911, LOC104246277, LOC104219914, LOC104242509, LOC104228141, LOC104224519, LOC104222208, LOC104238653, LOC104247332, LOC104249560, LOC104212862, LOC104239499, LOC104228471, LOC104214052, LOC104215317,
LOC104234718, LOC104239846, LOC104215123, LOC104217368, LOC104239695, LOC104231526, LOC104246867, LOC104244295, LOC104236086, LOC104236252, LOC104234684, LOC104219215, LOC104241768, LOC104230769, LOC104245517, LOC104216558, LOC104232282, LOC104243320, LOC104249668, LOC104212278, LOC104230898, LOC104219694, LOC104245271, LOC104247761, LOC104249997,
LOC104231741, LOC104242702, LOC104216970, LOC104237914, LOC104244227, LOC104215596, LOC104241355, LOC104249852, LOC104209986, LOC104244531, LOC104214467, LOC104224367, LOC104216747, LOC104244164, LOC104216323, LOC104238855, LOC104246288, LOC104225736, LOC104210727, LOC104226754, LOC104230947, LOC104212443, LOC104214033, LOC104218484, LOC104236622,
LOC104220145, LOC104235055, LOC104232867, LOC104233331, LOC104249510, LOC104216582, LOC104250062, LOC104224971, LOC104236487, LOC104210712, LOC104249606, LOC104219857, LOC104211938, LOC104247633, LOC104240119, LOC104240724, LOC104223909, LOC104240563, LOC104219658, LOC104240161, LOC104230028, LOC104235550, LOC104215637, LOC104219356, LOC104244527,
LOC104220196, LOC104210716, LOC104211426, LOC104231650, LOC104246082, LOC104218768, LOC104248456, LOC104211022, LOC104223057, LOC104220453, LOC104225831, LOC104233893, LOC104226892, LOC104230740, LOC104244413, LOC104222009, LOC104236692, LOC104232699, LOC104246618, LOC104231849, LOC104246708, LOC104211541, LOC104246225, LOC104239590, LOC104210327,
LOC104233555, LOC104225212, LOC104225496, LOC104228717, LOC104223212, LOC104218602, LOC104245790, LOC104237338, LOC104237348, LOC104233708, LOC104219109, LOC104235726, LOC104242942, LOC104224374, LOC104242516, LOC104228572, LOC104218731, LOC104213166, LOC104213366, LOC104222382, LOC104246850, LOC104222549, LOC104244567, LOC104210380, LOC104226347,
LOC104240717, LOC104242120, LOC104219375, LOC104210926, LOC104247288, LOC104222474, LOC104231941, LOC104244545, LOC104217927, LOC104242311, LOC104234785, LOC104219499, LOC104244223, LOC104221507, LOC104239968, LOC104221506, LOC104241692, LOC104240504, LOC104210617, LOC104211310, LOC104216183, LOC104245143, LOC104236748, LOC104248287, LOC104228936,
LOC104221137, LOC104243070, LOC104217105, LOC104229807, LOC104231207, LOC104222617, LOC104225863, LOC104224439, LOC104248435, LOC104227196, LOC104232236, LOC104217545, LOC104231418, LOC104224796, LOC104241195, LOC104245778, LOC104215252, LOC104238324, LOC104247265, LOC104250074, LOC104237664, LOC104217167, LOC104232468, LOC104216728, LOC104229773,
LOC104242688, LOC104233010, LOC104218400, LOC104210464, LOC104218898, LOC104234575, LOC104215093, LOC104246198, LOC104216486, LOC104244997, LOC104242975, LOC104225194, LOC104223868, LOC104248747, LOC104247382, LOC104232842, LOC104228907, LOC104226678, LOC104246460, LOC104248251, LOC104247494, LOC104220728, LOC104243037, LOC104223607, LOC104228208,
LOC104235619, LOC104241118, LOC104211944, LOC104233597, LOC104210061, LOC104247393, LOC104247980, LOC104212414, LOC104230113, LOC104230892, LOC104242097, LOC104248439, LOC104212951, LOC104221031, LOC104234634, TRNAM-CAU, LOC104245622, LOC104231996, LOC104213173, LOC104221371, LOC104218470, LOC104226808, LOC104236549, LOC104219729, LOC104226630,
LOC104236629, LOC104246352, LOC104226017, LOC104215741, LOC104236128, LOC104240657, LOC104237531, LOC104249099, LOC104239802, LOC104219913, LOC104210800, LOC104233997, LOC104242118, LOC104230826, LOC104239287, LOC104221391, LOC104217060, LOC104244355, LOC104235304, LOC104214999, LOC104236111, LOC104212294, LOC104241825, LOC104247444, LOC104239357,
LOC104216363, LOC104223995, TRNAR-ACG, LOC104221960, LOC104233991, LOC104216942, LOC104214811, LOC104237414, LOC104211852, LOC104237038, LOC104234822, LOC104240401, LOC104248619, LOC104237672, LOC104239388, LOC104245898, LOC104212489, LOC104247679, LOC104216347, LOC104235480, LOC104223720, LOC104240695, LOC104237412, LOC104243855, LOC104249616,
LOC104240251, LOC104249536, LOC104240940, LOC104215687, LOC104221362, LOC104241951, LOC104230503, LOC104248934, LOC104239332, LOC104243760, LOC104235545, LOC104225711, LOC104214032, LOC104232781, LOC104210879, LOC104242486, LOC104230012, LOC104249955, LOC104249570, LOC104242725, LOC104213536, LOC104231445, LOC104219024, LOC104215358, LOC104216509,
LOC104213645, LOC104231590, LOC104234667, LOC104241197, LOC104213126, LOC104222068, LOC104234091, LOC104223870, LOC104213402, LOC104213470, LOC104226481, LOC104241482, LOC104242731, LOC104247530, LOC104219167, LOC104229567, LOC104238753, LOC104246572, LOC104238205, LOC104234860, LOC104229983, LOC104210572, LOC104246134, LOC104236969, LOC104233562,
LOC104224248, LOC104245228, LOC104223067, LOC104215243, LOC104221096, LOC104237492, LOC104248126, LOC104212861, LOC104239029, LOC104238204, LOC104210626, LOC104227589, LOC104230865, LOC104236298, LOC104220779, LOC104221992, LOC104248946, LOC104227364, LOC104235741, LOC104215932, LOC104219087, LOC104244190, LOC104225309, LOC104231891, LOC104216235,
LOC104234163, LOC104225703, LOC104243248, LOC104248904, LOC104215404, LOC104248672, LOC104235117, LOC104241256, LOC104235662, LOC104226670, LOC104215670, LOC104216011, LOC104230096, LOC104220035, LOC104246831, LOC104230672, LOC104232383, LOC104242572, LOC104229974, LOC104226225, LOC104244747, LOC104248307, LOC104238182, LOC104223198, LOC104228697,
LOC104239782, LOC104243032, LOC104236564, LOC104227119, LOC104239134, LOC104210705, LOC104233094, LOC104212989, LOC104238281, LOC104246024, LOC104240220, LOC104249298, LOC104214367, LOC104235672, LOC104218298, LOC104211308, LOC104249366, LOC104213970, LOC104231082, LOC104217529, LOC104210268, LOC104243590, LOC104224819, LOC104236479, LOC104221633,
LOC104240939, LOC104229319, LOC104229379, LOC104233187, LOC104245825, LOC104230357, LOC104227471, LOC104241097, LOC104241776, LOC104218464, LOC104238838, LOC104216546, LOC104244866, LOC104241694, LOC104212532, LOC104228733, LOC104232695, LOC104221772, LOC104224748, LOC104226414, LOC104243314, LOC104245608, LOC104245460, LOC104246125, LOC104217764,
LOC104241213, LOC104229532, LOC104211226, LOC104236924, LOC104244275, LOC104220682, LOC104229654, LOC104223106, LOC104223543, LOC104237958, LOC104217932, LOC104234826, LOC104247704, LOC104230057, LOC104246801, LOC104235720, LOC104240817, LOC104222408, LOC104240930, LOC104215107, LOC104218574, LOC104213142, LOC104227592, LOC104229613, LOC104213457,
LOC104249380, LOC104232248, LOC104241098, LOC104245936, LOC104223535, LOC104249740, LOC104217201, LOC104247317, LOC104220854, LOC104246187, LOC104234264, LOC104229175, LOC104235934, LOC104246212, LOC104212322, LOC104222226, LOC104247645, LOC104220481, LOC104241403, LOC104218085, LOC104215115, LOC104230557, LOC104245530, LOC104244540, LOC104228404,
LOC104247552, LOC104235364, LOC104246176, LOC104249235, LOC104227955, LOC104243055, LOC104217427, LOC104234757, LOC104237963, LOC104222443, LOC104221481, LOC104226803, LOC104239348, trnR, LOC104215260, LOC104246654, LOC104211367, LOC104247816, LOC104232415, LOC104218848, LOC104220693, LOC104233436, LOC104227373, LOC104244204, LOC104232576,
LOC104248762
